One subsystem of AGORA2 Actinomyces israelii DSM 43320, a genome-scale metabolic model of Actinomyces israelii DSM 43320, version 2.01: 4 reactions and 5 genes.

- ATP + (R)-mevalonate → (R)-5-phosphonatomevalonate(3-) + ADP + proton in the cytosol. Mevalonate Kinase (ATP) Cytosol, encoded by O145_RS05540. MetaNetX MNXR3507.
- (R)-5-phosphonatomevalonate(3-) + ATP → (R)-5-Diphosphomevalonate + ADP in the cytosol. Phosphomevalonate Kinase, Cytosol, encoded by O145_RS05550. MetaNetX MNXR69766.
- (R)-5-Diphosphomevalonate + ATP → ADP + Carbon dioxide + Isopentenyl diphosphate + hydrogenphosphate in the cytosol. Diphosphomevalonate Decarboxylase, Cytosol, encoded by O145_RS05545. MetaNetX MNXR68753.
- Isopentenyl diphosphate ⇌ Dimethylallyl diphosphate in the cytosol. Isopentenyl-Diphosphate D-Isomerase (EC 5.3.3.2), encoded by O145_RS10890 or O145_RS05555. Rhea 23287; KEGG R01123; MetaNetX MNXR100796.

Subsystem: Squalene and cholesterol synthesis